Alpha-ribazole biosynthesis in Anaerotruncus massiliensis (ex Liu et al. 2021)

Class: Nucleoside biosynthesis. Proteins placed by automatic annotation (unreviewed entries).

Sub-pathway: alpha-ribazole from 5,6-dimethylbenzimidazole
Step 1 of 2: nicotinate-nucleotide--dimethylbenzimidazole phosphoribosyltransferase (EC 2.4.2.21). Genes: cobT (D4A47_00230, A0A498CS80)
  5,6-dimethylbenzimidazole + nicotinate beta-D-ribonucleotide = alpha-ribazole 5'-phosphate + nicotinate + H(+) [RHEA:11196]
